Histidine metabolism - Serpentinimonas raichei
KEGG pathway cbaa00340
Organism: Serpentinimonas raichei (Prokaryotes > Bacteria > Betaproteobacteria > Serpentinimonas)
Derived from the reference map by orthology, which does not show that the pathway is active here.
Class: Metabolism > Amino acid metabolism

[Histidine biosynthesis, PRPP => histidine (module M00026, complete in this genome)]
1. 5-Phospho-alpha-D-ribose 1-diphosphate <=> 1-(5-Phospho-D-ribosyl)-ATP. 1-(5-Phospho-D-ribosyl)-ATP + Diphosphate <=> ATP + 5-Phospho-alpha-D-ribose 1-diphosphate (R01071, EC 2.4.2.17). Catalysed by ATP phosphoribosyltransferase: hisG (SRAA_0290); ATP phosphoribosyltransferase regulatory subunit: SRAA_0680.
2. 1-(5-Phospho-D-ribosyl)-ATP => Phosphoribosyl-AMP. 1-(5-Phospho-D-ribosyl)-ATP + H2O <=> Phosphoribosyl-AMP + Diphosphate (R04035, EC 3.6.1.31). Catalysed by phosphoribosyl-ATP pyrophosphohydrolase: hisE (SRAA_1633).
3. Phosphoribosyl-AMP => 5-(5-Phospho-D-ribosylaminoformimino)-1-(5-phosphoribosyl)-imidazole-4-carboxamide. Phosphoribosyl-AMP + H2O <=> 5-(5-Phospho-D-ribosylaminoformimino)-1-(5-phosphoribosyl)-imidazole-4-carboxamide (R04037, EC 3.5.4.19). Catalysed by phosphoribosyl-AMP cyclohydrolase: hisI (SRAA_1634).
4. 5-(5-Phospho-D-ribosylaminoformimino)-1-(5-phosphoribosyl)-imidazole-4-carboxamide <=> N-(5'-Phospho-D-1'-ribulosylformimino)-5-amino-1-(5''-phospho-D-ribosyl)-4-imidazolecarboxamide (R04640, EC 5.3.1.16). Catalysed by phosphoribosylformimino-5-aminoimidazole carboxamide ribotide isomerase: hisA (SRAA_0310).
5. N-(5'-Phospho-D-1'-ribulosylformimino)-5-amino-1-(5''-phospho-D-ribosyl)-4-imidazolecarboxamide => D-erythro-1-(Imidazol-4-yl)glycerol 3-phosphate. N-(5'-Phospho-D-1'-ribulosylformimino)-5-amino-1-(5''-phospho-D-ribosyl)-4-imidazolecarboxamide + L-Glutamine <=> D-erythro-1-(Imidazol-4-yl)glycerol 3-phosphate + 1-(5'-Phosphoribosyl)-5-amino-4-imidazolecarboxamide + L-Glutamate (R04558, EC 4.3.2.10). Catalysed by imidazole glycerol-phosphate synthase subunit HisF: hisF (SRAA_0311); imidazole glycerol-phosphate synthase subunit HisH: hisH (SRAA_0309).
6. D-erythro-1-(Imidazol-4-yl)glycerol 3-phosphate => 3-(Imidazol-4-yl)-2-oxopropyl phosphate. D-erythro-1-(Imidazol-4-yl)glycerol 3-phosphate <=> 3-(Imidazol-4-yl)-2-oxopropyl phosphate + H2O (R03457, EC 4.2.1.19). Catalysed by imidazoleglycerol-phosphate dehydratase: hisB (SRAA_0308).
7. 3-(Imidazol-4-yl)-2-oxopropyl phosphate <=> L-Histidinol phosphate. L-Histidinol phosphate + 2-Oxoglutarate <=> 3-(Imidazol-4-yl)-2-oxopropyl phosphate + L-Glutamate (R03243, EC 2.6.1.9). Catalysed by histidinol-phosphate aminotransferase: hisC (SRAA_0307), SRAA_0432.
8. L-Histidinol phosphate => L-Histidinol. Reaction R03013. No gene is listed for this step.
9. L-Histidinol => L-Histidinal. L-Histidinol + NAD+ <=> L-Histidinal + NADH + H+ (R03012, EC 1.1.1.23). Catalysed by histidinol dehydrogenase: hisD (SRAA_0291).
10. L-Histidinal => L-Histidine. L-Histidinal + H2O + NAD+ <=> L-Histidine + NADH + H+ (R01163, EC 1.1.1.23). Catalysed by histidinol dehydrogenase: hisD.

[Modules complete in this genome]
- Histidine biosynthesis, PRPP => histidine (M00026)
